HL.SW.v1.0.G011848 targets
Humulus lupulus, PlantRegMap

Method: promoter scan with the factor's binding motif, no further support

Genes with the motif in their promoter (428):
HL.SW.v1.0.G000204, HL.SW.v1.0.G000271, HL.SW.v1.0.G000452, HL.SW.v1.0.G000665, HL.SW.v1.0.G000871, HL.SW.v1.0.G000877, HL.SW.v1.0.G000992, HL.SW.v1.0.G001015, HL.SW.v1.0.G001325, HL.SW.v1.0.G001331, HL.SW.v1.0.G001345, HL.SW.v1.0.G001347, HL.SW.v1.0.G001409, HL.SW.v1.0.G001585, HL.SW.v1.0.G001944, HL.SW.v1.0.G002025, HL.SW.v1.0.G002057, HL.SW.v1.0.G002201, HL.SW.v1.0.G002223, HL.SW.v1.0.G002256, HL.SW.v1.0.G002381, HL.SW.v1.0.G002533, HL.SW.v1.0.G002625, HL.SW.v1.0.G002632, HL.SW.v1.0.G002661,
HL.SW.v1.0.G002673, HL.SW.v1.0.G002680, HL.SW.v1.0.G003115, HL.SW.v1.0.G003159, HL.SW.v1.0.G003215, HL.SW.v1.0.G003243, HL.SW.v1.0.G003282, HL.SW.v1.0.G003579, HL.SW.v1.0.G003644, HL.SW.v1.0.G003750, HL.SW.v1.0.G003778, HL.SW.v1.0.G003830, HL.SW.v1.0.G003915, HL.SW.v1.0.G004449, HL.SW.v1.0.G004531, HL.SW.v1.0.G004538, HL.SW.v1.0.G004683, HL.SW.v1.0.G004888, HL.SW.v1.0.G004908, HL.SW.v1.0.G004923, HL.SW.v1.0.G004932, HL.SW.v1.0.G005157, HL.SW.v1.0.G005338, HL.SW.v1.0.G005570, HL.SW.v1.0.G005580,
HL.SW.v1.0.G005610, HL.SW.v1.0.G005717, HL.SW.v1.0.G005764, HL.SW.v1.0.G006047, HL.SW.v1.0.G006164, HL.SW.v1.0.G006208, HL.SW.v1.0.G006407, HL.SW.v1.0.G006605, HL.SW.v1.0.G006816, HL.SW.v1.0.G006854, HL.SW.v1.0.G006895, HL.SW.v1.0.G007033, HL.SW.v1.0.G007042, HL.SW.v1.0.G007268, HL.SW.v1.0.G007300, HL.SW.v1.0.G007384, HL.SW.v1.0.G007420, HL.SW.v1.0.G007651, HL.SW.v1.0.G007691, HL.SW.v1.0.G007902, HL.SW.v1.0.G007938, HL.SW.v1.0.G008013, HL.SW.v1.0.G008023, HL.SW.v1.0.G008166, HL.SW.v1.0.G008370,
HL.SW.v1.0.G008606, HL.SW.v1.0.G008700, HL.SW.v1.0.G008885, HL.SW.v1.0.G008909, HL.SW.v1.0.G008943, HL.SW.v1.0.G009012, HL.SW.v1.0.G009022, HL.SW.v1.0.G009107, HL.SW.v1.0.G009296, HL.SW.v1.0.G009306, HL.SW.v1.0.G009311, HL.SW.v1.0.G009549, HL.SW.v1.0.G009650, HL.SW.v1.0.G009675, HL.SW.v1.0.G009685, HL.SW.v1.0.G009837, HL.SW.v1.0.G009881, HL.SW.v1.0.G009952, HL.SW.v1.0.G009981, HL.SW.v1.0.G009998, HL.SW.v1.0.G010089, HL.SW.v1.0.G010489, HL.SW.v1.0.G010706, HL.SW.v1.0.G010720, HL.SW.v1.0.G010969,
HL.SW.v1.0.G011241, HL.SW.v1.0.G011250, HL.SW.v1.0.G011265, HL.SW.v1.0.G011339, HL.SW.v1.0.G011447, HL.SW.v1.0.G011519, HL.SW.v1.0.G011577, HL.SW.v1.0.G011705, HL.SW.v1.0.G011848, HL.SW.v1.0.G012076, HL.SW.v1.0.G012246, HL.SW.v1.0.G012336, HL.SW.v1.0.G012339, HL.SW.v1.0.G012492, HL.SW.v1.0.G012503, HL.SW.v1.0.G012548, HL.SW.v1.0.G012632, HL.SW.v1.0.G012857, HL.SW.v1.0.G012910, HL.SW.v1.0.G012974, HL.SW.v1.0.G013074, HL.SW.v1.0.G013108, HL.SW.v1.0.G013210, HL.SW.v1.0.G013212, HL.SW.v1.0.G013303,
HL.SW.v1.0.G013373, HL.SW.v1.0.G013395, HL.SW.v1.0.G013529, HL.SW.v1.0.G013592, HL.SW.v1.0.G013629, HL.SW.v1.0.G013700, HL.SW.v1.0.G013761, HL.SW.v1.0.G013775, HL.SW.v1.0.G013823, HL.SW.v1.0.G013857, HL.SW.v1.0.G014166, HL.SW.v1.0.G014260, HL.SW.v1.0.G014289, HL.SW.v1.0.G014339, HL.SW.v1.0.G014393, HL.SW.v1.0.G014407, HL.SW.v1.0.G014428, HL.SW.v1.0.G014463, HL.SW.v1.0.G014871, HL.SW.v1.0.G014883, HL.SW.v1.0.G015009, HL.SW.v1.0.G015040, HL.SW.v1.0.G015155, HL.SW.v1.0.G015567, HL.SW.v1.0.G015613,
HL.SW.v1.0.G015625, HL.SW.v1.0.G015635, HL.SW.v1.0.G015636, HL.SW.v1.0.G015734, HL.SW.v1.0.G015862, HL.SW.v1.0.G015907, HL.SW.v1.0.G016126, HL.SW.v1.0.G016254, HL.SW.v1.0.G016432, HL.SW.v1.0.G016555, HL.SW.v1.0.G016570, HL.SW.v1.0.G016667, HL.SW.v1.0.G016730, HL.SW.v1.0.G016830, HL.SW.v1.0.G017100, HL.SW.v1.0.G017337, HL.SW.v1.0.G017375, HL.SW.v1.0.G017392, HL.SW.v1.0.G017435, HL.SW.v1.0.G017523, HL.SW.v1.0.G017667, HL.SW.v1.0.G017758, HL.SW.v1.0.G017838, HL.SW.v1.0.G017964, HL.SW.v1.0.G018047,
HL.SW.v1.0.G018226, HL.SW.v1.0.G018405, HL.SW.v1.0.G018589, HL.SW.v1.0.G018605, HL.SW.v1.0.G018730, HL.SW.v1.0.G018766, HL.SW.v1.0.G018806, HL.SW.v1.0.G018853, HL.SW.v1.0.G019200, HL.SW.v1.0.G019223, HL.SW.v1.0.G019297, HL.SW.v1.0.G019372, HL.SW.v1.0.G019403, HL.SW.v1.0.G019541, HL.SW.v1.0.G019776, HL.SW.v1.0.G019831, HL.SW.v1.0.G020134, HL.SW.v1.0.G020187, HL.SW.v1.0.G020333, HL.SW.v1.0.G020658, HL.SW.v1.0.G020666, HL.SW.v1.0.G020694, HL.SW.v1.0.G021353, HL.SW.v1.0.G021408, HL.SW.v1.0.G021417,
HL.SW.v1.0.G021568, HL.SW.v1.0.G021583, HL.SW.v1.0.G021654, HL.SW.v1.0.G021941, HL.SW.v1.0.G022024, HL.SW.v1.0.G022267, HL.SW.v1.0.G022298, HL.SW.v1.0.G022363, HL.SW.v1.0.G022948, HL.SW.v1.0.G023215, HL.SW.v1.0.G023358, HL.SW.v1.0.G023419, HL.SW.v1.0.G023485, HL.SW.v1.0.G023536, HL.SW.v1.0.G023663, HL.SW.v1.0.G023727, HL.SW.v1.0.G023798, HL.SW.v1.0.G023807, HL.SW.v1.0.G023989, HL.SW.v1.0.G023996, HL.SW.v1.0.G024102, HL.SW.v1.0.G024207, HL.SW.v1.0.G024441, HL.SW.v1.0.G024442, HL.SW.v1.0.G024455,
HL.SW.v1.0.G024471, HL.SW.v1.0.G024769, HL.SW.v1.0.G024810, HL.SW.v1.0.G024831, HL.SW.v1.0.G024903, HL.SW.v1.0.G024978, HL.SW.v1.0.G024996, HL.SW.v1.0.G025005, HL.SW.v1.0.G025083, HL.SW.v1.0.G025251, HL.SW.v1.0.G025296, HL.SW.v1.0.G026385, HL.SW.v1.0.G026389, HL.SW.v1.0.G026520, HL.SW.v1.0.G026540, HL.SW.v1.0.G026571, HL.SW.v1.0.G026599, HL.SW.v1.0.G026629, HL.SW.v1.0.G026631, HL.SW.v1.0.G026635, HL.SW.v1.0.G026812, HL.SW.v1.0.G026846, HL.SW.v1.0.G026865, HL.SW.v1.0.G026879, HL.SW.v1.0.G027027,
HL.SW.v1.0.G027378, HL.SW.v1.0.G027433, HL.SW.v1.0.G027565, HL.SW.v1.0.G027805, HL.SW.v1.0.G027813, HL.SW.v1.0.G027956, HL.SW.v1.0.G027980, HL.SW.v1.0.G027981, HL.SW.v1.0.G028119, HL.SW.v1.0.G028163, HL.SW.v1.0.G028250, HL.SW.v1.0.G028348, HL.SW.v1.0.G028385, HL.SW.v1.0.G028598, HL.SW.v1.0.G028824, HL.SW.v1.0.G028852, HL.SW.v1.0.G028962, HL.SW.v1.0.G029110, HL.SW.v1.0.G029113, HL.SW.v1.0.G029326, HL.SW.v1.0.G029379, HL.SW.v1.0.G029420, HL.SW.v1.0.G029627, HL.SW.v1.0.G029645, HL.SW.v1.0.G029669,
HL.SW.v1.0.G029735, HL.SW.v1.0.G029990, HL.SW.v1.0.G030130, HL.SW.v1.0.G030271, HL.SW.v1.0.G030313, HL.SW.v1.0.G030356, HL.SW.v1.0.G030504, HL.SW.v1.0.G030548, HL.SW.v1.0.G030612, HL.SW.v1.0.G030666, HL.SW.v1.0.G031349, HL.SW.v1.0.G031503, HL.SW.v1.0.G031504, HL.SW.v1.0.G031526, HL.SW.v1.0.G031683, HL.SW.v1.0.G032070, HL.SW.v1.0.G032111, HL.SW.v1.0.G032117, HL.SW.v1.0.G032222, HL.SW.v1.0.G032550, HL.SW.v1.0.G032592, HL.SW.v1.0.G032724, HL.SW.v1.0.G033006, HL.SW.v1.0.G033075, HL.SW.v1.0.G033379,
HL.SW.v1.0.G033382, HL.SW.v1.0.G034002, HL.SW.v1.0.G034004, HL.SW.v1.0.G034008, HL.SW.v1.0.G034059, HL.SW.v1.0.G034148, HL.SW.v1.0.G034167, HL.SW.v1.0.G034388, HL.SW.v1.0.G034389, HL.SW.v1.0.G034548, HL.SW.v1.0.G034642, HL.SW.v1.0.G034644, HL.SW.v1.0.G034705, HL.SW.v1.0.G034716, HL.SW.v1.0.G034965, HL.SW.v1.0.G034972, HL.SW.v1.0.G034974, HL.SW.v1.0.G035244, HL.SW.v1.0.G035412, HL.SW.v1.0.G035662, HL.SW.v1.0.G035705, HL.SW.v1.0.G035717, HL.SW.v1.0.G035765, HL.SW.v1.0.G035828, HL.SW.v1.0.G035870,
HL.SW.v1.0.G035961, HL.SW.v1.0.G036166, HL.SW.v1.0.G036240, HL.SW.v1.0.G036275, HL.SW.v1.0.G036316, HL.SW.v1.0.G036329, HL.SW.v1.0.G036512, HL.SW.v1.0.G036781, HL.SW.v1.0.G036792, HL.SW.v1.0.G036873, HL.SW.v1.0.G036874, HL.SW.v1.0.G036982, HL.SW.v1.0.G037112, HL.SW.v1.0.G037223, HL.SW.v1.0.G037239, HL.SW.v1.0.G037275, HL.SW.v1.0.G037302, HL.SW.v1.0.G037377, HL.SW.v1.0.G037388, HL.SW.v1.0.G037483, HL.SW.v1.0.G037577, HL.SW.v1.0.G037714, HL.SW.v1.0.G038033, HL.SW.v1.0.G038135, HL.SW.v1.0.G038192,
HL.SW.v1.0.G038362, HL.SW.v1.0.G038600, HL.SW.v1.0.G038769, HL.SW.v1.0.G038779, HL.SW.v1.0.G039027, HL.SW.v1.0.G039124, HL.SW.v1.0.G039139, HL.SW.v1.0.G039153, HL.SW.v1.0.G039189, HL.SW.v1.0.G039519, HL.SW.v1.0.G039537, HL.SW.v1.0.G039588, HL.SW.v1.0.G039659, HL.SW.v1.0.G039660, HL.SW.v1.0.G039724, HL.SW.v1.0.G039793, HL.SW.v1.0.G039834, HL.SW.v1.0.G039876, HL.SW.v1.0.G040002, HL.SW.v1.0.G040077, HL.SW.v1.0.G040305, HL.SW.v1.0.G040311, HL.SW.v1.0.G040367, HL.SW.v1.0.G040489, HL.SW.v1.0.G040555,
HL.SW.v1.0.G040610, HL.SW.v1.0.G040714, HL.SW.v1.0.G040746, HL.SW.v1.0.G040832, HL.SW.v1.0.G041102, HL.SW.v1.0.G041186, HL.SW.v1.0.G041225, HL.SW.v1.0.G041398, HL.SW.v1.0.G041449, HL.SW.v1.0.G041482, HL.SW.v1.0.G041751, HL.SW.v1.0.G042034, HL.SW.v1.0.G042158, HL.SW.v1.0.G042245, HL.SW.v1.0.G042260, HL.SW.v1.0.G042261, HL.SW.v1.0.G042476, HL.SW.v1.0.G042478, HL.SW.v1.0.G042480, HL.SW.v1.0.G042557, HL.SW.v1.0.G042644, HL.SW.v1.0.G042732, HL.SW.v1.0.G043011, HL.SW.v1.0.G043012, HL.SW.v1.0.G043066,
HL.SW.v1.0.G043071, HL.SW.v1.0.G043149, HL.SW.v1.0.G043266, HL.SW.v1.0.G043340, HL.SW.v1.0.G043544, HL.SW.v1.0.G043573, HL.SW.v1.0.G043687, HL.SW.v1.0.G043776, HL.SW.v1.0.G043814, HL.SW.v1.0.G043840, HL.SW.v1.0.G043887, HL.SW.v1.0.G044207, HL.SW.v1.0.G044226, HL.SW.v1.0.G044353, HL.SW.v1.0.G044429, HL.SW.v1.0.G044823, HL.SW.v1.0.G044901, HL.SW.v1.0.G044926, HL.SW.v1.0.G045074, HL.SW.v1.0.G045339, HL.SW.v1.0.G045474, HL.SW.v1.0.G045576, HL.SW.v1.0.G045600, HL.SW.v1.0.G046067, HL.SW.v1.0.G046070,
HL.SW.v1.0.G046347, HL.SW.v1.0.G046501, HL.SW.v1.0.G046657
